Organism: Armatimonas rosea. Proteins placed by automatic annotation (unreviewed entries).

Sub-pathway: S-adenosyl-L-methionine from L-methionine
Step 1 of 1: methionine adenosyltransferase (EC 2.5.1.6). Genes: metK (HNQ39_002512, A0A7W9SQ46)
  L-methionine + ATP + H2O = S-adenosyl-L-methionine + phosphate + diphosphate [RHEA:21080]

Pathway: S-adenosyl-L-methionine biosynthesis (amino-acid biosynthesis) in Armatimonas rosea.
